One subsystem of AGORA2 Megasphaera paucivorans DSM 16981, a genome-scale metabolic model of Megasphaera paucivorans DSM 16981, version 2.01: 14 reactions and 7 genes.
Reactions are grouped by the subsystem they have in other AGORA2 strains.

reaction | equation | compartment | EC | gene rule | PMID
1-deoxy-D-xylulose 5-phosphate synthase | Glyceraldehyde 3-phosphate + H+ + Pyruvate → CO2 + 1-deoxy-D-xylulose 5-phosphate | cytoplasm | 4.1.3.37 | - | -
1-deoxy-D-xylulose reductoisomerase, reversible | 1-deoxy-D-xylulose 5-phosphate + H+ + NADPH ⇌ 2-C-methyl-D-erythritol 4-phosphate + NADP+ | cytoplasm | 1.1.1.267 | BLR11_RS02670 | -
2-C-methyl-D-erythritol 4-phosphate cytidylyltransferase | 2-C-methyl-D-erythritol 4-phosphate + CTP + H+ → 4-(cytidine 5-diphospho)-2-C-methyl-D-erythritol + Diphosphate | cytoplasm | 2.7.7.60 | - | -
4-(cytidine 5-diphospho)-2-C-methyl-D-erythritol kinase | 4-(cytidine 5-diphospho)-2-C-methyl-D-erythritol + ATP → 2-phospho-4-(cytidine 5-diphospho)-2-C-methyl-D-erythritol + ADP + H+ | cytoplasm | 2.7.1.148 | BLR11_RS07335 | -
2-C-methyl-D-erythritol 2,4-cyclodiphosphate synthase | 2-phospho-4-(cytidine 5-diphospho)-2-C-methyl-D-erythritol → 2-C-methyl-D-erythritol 2,4-cyclodiphosphate + CMP | cytoplasm | 4.6.1.12 | BLR11_RS00645 | -
2C-methyl-D-erythritol 2,4 cyclodiphosphate dehydratase | 2-C-methyl-D-erythritol 2,4-cyclodiphosphate + NADH → 1-hydroxy-2-methyl-2-(E)-butenyl 4-diphosphate + H2O + NAD+ | cytoplasm | 1.17.7.1 | BLR11_RS02660 | -
1-hydroxy-2-methyl-2-(E)-butenyl 4-diphosphate reductase (dmpp) | 1-hydroxy-2-methyl-2-(E)-butenyl 4-diphosphate + H+ + NADH → Dimethylallyl diphosphate + H2O + NAD+ | cytoplasm | 1.17.1.2 | BLR11_RS04555 | -
4-hydroxy-3-methylbut-2-enyl diphosphate reductase (NADP), reversible | 1-hydroxy-2-methyl-2-(E)-butenyl 4-diphosphate + H+ + NADPH ⇌ Dimethylallyl diphosphate + H2O + NADP+ | cytoplasm | 1.17.1.2 | BLR11_RS04555 | -
1-hydroxy-2-methyl-2-(E)-butenyl 4-diphosphate reductase (ipdp) | 1-hydroxy-2-methyl-2-(E)-butenyl 4-diphosphate + H+ + NADH → H2O + Isopentenyl diphosphate + NAD+ | cytoplasm | 1.17.1.2 | BLR11_RS04555 | -
geranylgeranyltranstransferase | 2-trans,6-trans,10-trans-geranylgeranyl diphosphate(3-) + Isopentenyl diphosphate → all-trans-Pentaprenyl diphosphate + Diphosphate | cytoplasm | 2.5.1.81 | BLR11_RS06545 or BLR11_RS12500 | -
trans-pentaprenyltranstransferase | Isopentenyl diphosphate + all-trans-Pentaprenyl diphosphate → all-trans-Hexaprenyl diphosphate + Diphosphate | cytoplasm | 2.5.1.90 | BLR11_RS06545 or BLR11_RS12500 | -
trans-hexaprenyltranstransferase | all-trans-Hexaprenyl diphosphate + Isopentenyl diphosphate → all-trans-Heptaprenyl diphosphate + Diphosphate | cytoplasm | 2.5.1.30 | BLR11_RS12500 and BLR11_RS06545 | -
all-trans-Heptaprenyltransferase | all-trans-Heptaprenyl diphosphate + Isopentenyl diphosphate → all-trans-Octaprenyl diphosphate + Diphosphate | cytoplasm | 2.5.1.90 | - | -
isopentenyl-diphosphateNAD(P)+ oxidoreductase | 1-hydroxy-2-methyl-2-(E)-butenyl 4-diphosphate + H+ + NADPH → H2O + Isopentenyl diphosphate + NADP+ | cytoplasm | 1.17.1.2 | BLR11_RS04555 | -

Subsystem: Terpenoid backbone biosynthesis